Polycomb repressive complex - Leopardus geoffroyi (Geoffroy's cat)
KEGG pathway lgf03083
Organism: Leopardus geoffroyi (Geoffroy's cat) (Eukaryotes > Animals > Mammals > Carnivora)
Derived from the reference map by orthology, which does not show that the pathway is active here.
Class: Genetic Information Processing > Chromosome

## Genes
123576428: S-phase kinase-associated protein 1 [K03094]
SKP1 (123603774): S-phase kinase-associated protein 1 [K03094]
CSNK2B (123608140): casein kinase II subunit beta [K03115]
MAX (123583992): Max protein [K04453]
CREBBP (123589147): E1A/CREB-binding protein [K04498; EC 2.3.1.48]
EP300 (123591528): E1A/CREB-binding protein [K04498; EC 2.3.1.48]
TFDP1 (123600569): transcription factor Dp-1 [K04683]
HDAC1 (123597533): histone deacetylase 1/2 [K06067; EC 3.5.1.98]
HDAC2 (123608888): histone deacetylase 1/2 [K06067; EC 3.5.1.98]
UBE2D1 (123576534): ubiquitin-conjugating enzyme E2 D [K06689; EC 2.3.2.23]
UBE2D2 (123580698): ubiquitin-conjugating enzyme E2 D [K06689; EC 2.3.2.23]
UBE2D3 (123594672): ubiquitin-conjugating enzyme E2 D [K06689; EC 2.3.2.23]
YY1 (123584308): transcription factor YY [K09201]
YY2 (123594850): transcription factor YY [K09201]
E2F6 (123581578): transcription factor E2F6 [K09390]
FOXK1 (123589357): forkhead box protein K [K09404]
FOXK2 (123604183): forkhead box protein K [K09404]
OGT (123595160): protein O-GlcNAc transferase [K09667; EC 2.4.1.255]
KDM2B (123588359): F-box and leucine-rich repeat protein 10/11 [K10276; EC 1.14.11.27]
KDM2A (123601982): F-box and leucine-rich repeat protein 10/11 [K10276; EC 1.14.11.27]
RNF2 (123584968): E3 ubiquitin-protein ligase RNF1/2 [K10695; EC 2.3.2.27]
RING1 (123608227): E3 ubiquitin-protein ligase RNF1/2 [K10695; EC 2.3.2.27]
RBBP4 (123597543): histone-binding protein RBBP4 [K10752]
EZH2 (123607061): [histone H3]-lysine27 N-trimethyltransferase EZH2 [K11430; EC 2.1.1.356]
CBX4 (123604089): E3 SUMO-protein ligase CBX4 [K11452; EC 2.3.2.-]
CBX7 (123589896): chromobox protein 7 [K11454]
CBX8 (123604090): chromobox protein 8 [K11455]
PHC1 (123591426): polyhomeotic-like protein 1 [K11456]
PHC2 (123597565): polyhomeotic-like protein 2 [K11457]
BMI1 (123589898): polycomb group RING finger protein 4 [K11459]
SCMH1 (123597686): polycomb protein SCMH1 [K11461]
EED (123601065): polycomb protein EED [K11462]
SUZ12 (123603304): polycomb protein SUZ12 [K11463]
SCML1 (123594865): sex comb on midleg-like protein 1 [K11464]
SCML2 (123594320): sex comb on midleg-like protein 2 [K11465]
PHF1 (123608245): PHD finger protein 1 [K11467]
YAF2 (123591476): YY1-associated factor 2 [K11468]
RYBP (123605882): RING1 and YY1-binding protein [K11469]
PCGF6 (123577027): polycomb group RING finger protein 6 [K11470]
ASXL1 (123580315): additional sex combs-like protein [K11471]
ASXL2 (123581439): additional sex combs-like protein [K11471]
ASXL3 (123587302): additional sex combs-like protein [K11471]
JARID2 (123608007): protein Jumonji [K11478]
AURKB (123604360): aurora kinase B [K11479; EC 2.7.11.1]
MTF2 (123598243): metal regulatory transcription factor 2 [K11485]
PHF19 (123593316): PHD finger protein 19 [K11486]
PCGF3 (123596310): polycomb group RING finger protein 3 [K11488]
PCGF5 (123576814): polycomb group RING finger protein 5 [K11489]
CBX3 (123606584): chromobox protein 3 [K11586]
123608825: chromobox protein 3 [K11586]
RBBP7 (123595124): histone-binding protein RBBP7 [K11659]
DCAF7 (123603913): DDB1- and CUL4-associated factor 7 [K11805]
USP7 (123589605): ubiquitin carboxyl-terminal hydrolase 7 [K11838; EC 3.4.19.12]
USP45 (123608768): ubiquitin carboxyl-terminal hydrolase 16/45 [K11844; EC 3.4.19.12]
USP16 (123610664): ubiquitin carboxyl-terminal hydrolase 16/45 [K11844; EC 3.4.19.12]
TEX10 (123592580): pre-rRNA-processing protein IPI1 [K14827]
WDR5 (123593321): COMPASS component SWD3 [K14963]
WDR5B (123610963): COMPASS component SWD3 [K14963]
HCFC1 (123595400): host cell factor 1 [K14966]
EZH1 (123603747): [histone H3]-lysine27 N-trimethyltransferase EZH1 [K17451; EC 2.1.1.356]
AEBP2 (123592060): zinc finger protein AEBP2 [K17452]
AUTS2 (123589404): autism susceptibility gene 2 protein [K23214]
BCOR (123595378): bcl-6 corepressor [K23215]
MBD5 (123598906): methyl-CpG-binding domain protein 5 [K23219]
MGA (123581934): MAX gene-associated protein [K23399]
FBRSL1 (123587783): fibrosin-1-like protein [K26254]
EPOP (123603566): elongin BC and Polycomb repressive complex 2-associated protein [K26259]
LCOR (123576886): ligand-dependent corepressor [K26260]
MBD6 (123590838): methyl-CpG-binding domain protein 6 [K26585]
